Regulon: Cagra.0926s0031 targets
Species: Capsella grandiflora
Database: PlantRegMap
Method: promoter scan with the factor's binding motif, no further support

Genes with the motif in their promoter (1055):
Cagra.0001s0009, Cagra.0001s0020, Cagra.0004s0004, Cagra.0004s0015, Cagra.0007s0003, Cagra.0007s0020, Cagra.0007s0045, Cagra.0007s0090, Cagra.0013s0004, Cagra.0016s0004, Cagra.0026s0020, Cagra.0026s0021, Cagra.0026s0044, Cagra.0026s0051, Cagra.0026s0078, Cagra.0043s0019, Cagra.0050s0002, Cagra.0050s0040, Cagra.0050s0059, Cagra.0050s0089, Cagra.0050s0090, Cagra.0056s0005, Cagra.0056s0013, Cagra.0056s0021, Cagra.0062s0004,
Cagra.0068s0002, Cagra.0068s0013, Cagra.0084s0002, Cagra.0084s0007, Cagra.0084s0042, Cagra.0084s0061, Cagra.0084s0072, Cagra.0084s0073, Cagra.0086s0006, Cagra.0086s0015, Cagra.0086s0034, Cagra.0086s0042, Cagra.0090s0013, Cagra.0090s0014, Cagra.0094s0011, Cagra.0094s0020, Cagra.0096s0029, Cagra.0096s0044, Cagra.0096s0049, Cagra.0096s0072, Cagra.0096s0081, Cagra.0096s0086, Cagra.0110s0006, Cagra.0114s0004, Cagra.0114s0022,
Cagra.0114s0047, Cagra.0114s0052, Cagra.0114s0063, Cagra.0114s0071, Cagra.0117s0008, Cagra.0133s0003, Cagra.0133s0022, Cagra.0133s0023, Cagra.0133s0041, Cagra.0133s0042, Cagra.0133s0058, Cagra.0133s0059, Cagra.0133s0086, Cagra.0133s0088, Cagra.0147s0062, Cagra.0147s0073, Cagra.0154s0024, Cagra.0167s0009, Cagra.0167s0010, Cagra.0173s0010, Cagra.0173s0014, Cagra.0193s0002, Cagra.0210s0015, Cagra.0216s0017, Cagra.0216s0032,
Cagra.0218s0002, Cagra.0228s0009, Cagra.0228s0029, Cagra.0228s0054, Cagra.0228s0058, Cagra.0239s0027, Cagra.0239s0032, Cagra.0244s0008, Cagra.0248s0037, Cagra.0248s0076, Cagra.0248s0087, Cagra.0248s0123, Cagra.0248s0127, Cagra.0255s0014, Cagra.0255s0041, Cagra.0263s0005, Cagra.0263s0009, Cagra.0263s0010, Cagra.0263s0017, Cagra.0277s0002, Cagra.0277s0024, Cagra.0277s0030, Cagra.0277s0033, Cagra.0288s0010, Cagra.0296s0001,
Cagra.0301s0034, Cagra.0301s0115, Cagra.0316s0005, Cagra.0316s0006, Cagra.0316s0059, Cagra.0316s0074, Cagra.0327s0004, Cagra.0328s0001, Cagra.0338s0008, Cagra.0342s0020, Cagra.0352s0012, Cagra.0352s0027, Cagra.0352s0034, Cagra.0380s0001, Cagra.0380s0022, Cagra.0380s0030, Cagra.0380s0074, Cagra.0381s0011, Cagra.0389s0007, Cagra.0391s0007, Cagra.0402s0007, Cagra.0402s0025, Cagra.0402s0035, Cagra.0402s0049, Cagra.0402s0055,
Cagra.0402s0068, Cagra.0402s0069, Cagra.0418s0019, Cagra.0430s0007, Cagra.0430s0040, Cagra.0433s0003, Cagra.0434s0009, Cagra.0434s0015, Cagra.0447s0011, Cagra.0448s0006, Cagra.0448s0049, Cagra.0450s0003, Cagra.0450s0004, Cagra.0450s0010, Cagra.0450s0012, Cagra.0450s0021, Cagra.0450s0023, Cagra.0450s0024, Cagra.0450s0034, Cagra.0455s0003, Cagra.0463s0007, Cagra.0483s0004, Cagra.0483s0010, Cagra.0483s0047, Cagra.0483s0048,
Cagra.0483s0056, Cagra.0483s0068, Cagra.0483s0069, Cagra.0483s0083, Cagra.0483s0087, Cagra.0484s0005, Cagra.0484s0007, Cagra.0493s0001, Cagra.0495s0015, Cagra.0495s0032, Cagra.0495s0068, Cagra.0495s0070, Cagra.0503s0002, Cagra.0503s0004, Cagra.0535s0004, Cagra.0535s0005, Cagra.0538s0001, Cagra.0542s0010, Cagra.0542s0020, Cagra.0542s0030, Cagra.0542s0056, Cagra.0551s0019, Cagra.0551s0021, Cagra.0551s0060, Cagra.0562s0006,
Cagra.0562s0022, Cagra.0562s0048, Cagra.0562s0051, Cagra.0566s0008, Cagra.0567s0016, Cagra.0568s0027, Cagra.0568s0125, Cagra.0568s0127, Cagra.0568s0132, Cagra.0568s0138, Cagra.0568s0144, Cagra.0568s0151, Cagra.0568s0166, Cagra.0568s0167, Cagra.0568s0214, Cagra.0569s0004, Cagra.0569s0028, Cagra.0569s0035, Cagra.0570s0026, Cagra.0570s0038, Cagra.0578s0004, Cagra.0578s0021, Cagra.0578s0034, Cagra.0578s0076, Cagra.0578s0088,
Cagra.0578s0091, Cagra.0594s0006, Cagra.0596s0007, Cagra.0596s0015, Cagra.0596s0024, Cagra.0596s0041, Cagra.0605s0060, Cagra.0605s0064, Cagra.0608s0008, Cagra.0612s0023, Cagra.0612s0103, Cagra.0628s0002, Cagra.0635s0003, Cagra.0635s0008, Cagra.0664s0007, Cagra.0664s0008, Cagra.0664s0037, Cagra.0664s0051, Cagra.0664s0058, Cagra.0666s0006, Cagra.0666s0037, Cagra.0686s0002, Cagra.0686s0035, Cagra.0686s0067, Cagra.0686s0074,
Cagra.0690s0027, Cagra.0690s0028, Cagra.0690s0053, Cagra.0690s0055, Cagra.0690s0057, Cagra.0690s0058, Cagra.0698s0006, Cagra.0698s0007, Cagra.0701s0009, Cagra.0701s0014, Cagra.0701s0025, Cagra.0706s0004, Cagra.0712s0033, Cagra.0716s0015, Cagra.0716s0081, Cagra.0716s0092, Cagra.0720s0001, Cagra.0736s0007, Cagra.0751s0016, Cagra.0753s0001, Cagra.0769s0003, Cagra.0769s0006, Cagra.0769s0009, Cagra.0796s0013, Cagra.0796s0029,
Cagra.0799s0013, Cagra.0799s0021, Cagra.0799s0030, Cagra.0799s0089, Cagra.0799s0105, Cagra.0808s0014, Cagra.0812s0004, Cagra.0812s0005, Cagra.0821s0004, Cagra.0824s0001, Cagra.0824s0002, Cagra.0824s0005, Cagra.0824s0037, Cagra.0824s0053, Cagra.0824s0056, Cagra.0824s0090, Cagra.0824s0091, Cagra.0824s0099, Cagra.0824s0106, Cagra.0834s0019, Cagra.0834s0047, Cagra.0844s0013, Cagra.0846s0004, Cagra.0876s0007, Cagra.0882s0001,
Cagra.0888s0005, Cagra.0891s0009, Cagra.0891s0026, Cagra.0891s0092, Cagra.0897s0041, Cagra.0897s0072, Cagra.0909s0029, Cagra.0917s0006, Cagra.0917s0054, Cagra.0922s0002, Cagra.0922s0004, Cagra.0922s0005, Cagra.0925s0020, Cagra.0925s0044, Cagra.0925s0068, Cagra.0925s0076, Cagra.0926s0007, Cagra.0926s0041, Cagra.0926s0061, Cagra.0926s0075, Cagra.0926s0076, Cagra.0926s0089, Cagra.0926s0091, Cagra.0926s0092, Cagra.0926s0106,
Cagra.0926s0111, Cagra.0926s0112, Cagra.0932s0012, Cagra.0946s0045, Cagra.0952s0001, Cagra.0982s0002, Cagra.0982s0003, Cagra.0990s0004, Cagra.0993s0001, Cagra.0993s0019, Cagra.0993s0022, Cagra.0993s0033, Cagra.0993s0037, Cagra.0993s0040, Cagra.0993s0043, Cagra.0993s0094, Cagra.0998s0013, Cagra.0998s0017, Cagra.1004s0003, Cagra.10063s0001, Cagra.1008s0002, Cagra.1013s0020, Cagra.1013s0021, Cagra.1013s0022, Cagra.1013s0060,
Cagra.1013s0061, Cagra.10175s0006, Cagra.10176s0003, Cagra.10188s0001, Cagra.10277s0008, Cagra.10304s0017, Cagra.10304s0023, Cagra.1031s0001, Cagra.1036s0009, Cagra.1036s0036, Cagra.1036s0065, Cagra.10399s0001, Cagra.10427s0001, Cagra.10427s0037, Cagra.1043s0021, Cagra.1043s0033, Cagra.10445s0008, Cagra.10510s0009, Cagra.10512s0001, Cagra.10613s0002, Cagra.1062s0011, Cagra.1062s0054, Cagra.1066s0001, Cagra.10702s0006, Cagra.10726s0012,
Cagra.1078s0007, Cagra.1078s0018, Cagra.1080s0014, Cagra.10840s0009, Cagra.1085s0008, Cagra.1085s0014, Cagra.1085s0039, Cagra.1085s0040, Cagra.1085s0061, Cagra.1100s0005, Cagra.1105s0003, Cagra.11075s0001, Cagra.1111s0018, Cagra.1111s0021, Cagra.1125s0012, Cagra.1131s0001, Cagra.1131s0009, Cagra.1131s0019, Cagra.11446s0002, Cagra.1148s0013, Cagra.11546s0008, Cagra.11546s0009, Cagra.11546s0012, Cagra.1157s0019, Cagra.11583s0002,
Cagra.1158s0009, Cagra.11649s0001, Cagra.11658s0003, Cagra.1189s0008, Cagra.1189s0009, Cagra.1189s0024, Cagra.1189s0031, Cagra.1189s0055, Cagra.1194s0020, Cagra.1194s0060, Cagra.1195s0013, Cagra.1209s0003, Cagra.12117s0001, Cagra.1216s0016, Cagra.12206s0013, Cagra.1225s0012, Cagra.1225s0016, Cagra.1225s0022, Cagra.1225s0068, Cagra.1225s0099, Cagra.1225s0103, Cagra.1225s0117, Cagra.1226s0010, Cagra.1226s0064, Cagra.12326s0002,
Cagra.12385s0002, Cagra.12385s0004, Cagra.12428s0004, Cagra.12562s0001, Cagra.12576s0002, Cagra.1261s0007, Cagra.1261s0008, Cagra.1262s0018, Cagra.1262s0028, Cagra.1262s0029, Cagra.1268s0027, Cagra.1268s0044, Cagra.12804s0004, Cagra.12804s0005, Cagra.13025s0010, Cagra.13082s0001, Cagra.1317s0038, Cagra.1317s0046, Cagra.1317s0055, Cagra.1317s0066, Cagra.13316s0004, Cagra.1336s0019, Cagra.13389s0004, Cagra.13393s0002, Cagra.1360s0004,
Cagra.1361s0037, Cagra.1361s0041, Cagra.1365s0022, Cagra.1365s0024, Cagra.1365s0027, Cagra.1365s0035, Cagra.1365s0102, Cagra.1365s0119, Cagra.1372s0006, Cagra.1383s0047, Cagra.1383s0061, Cagra.13895s0001, Cagra.13895s0002, Cagra.1390s0034, Cagra.1390s0037, Cagra.1399s0008, Cagra.14002s0009, Cagra.1410s0004, Cagra.1415s0001, Cagra.1424s0007, Cagra.14303s0005, Cagra.14437s0001, Cagra.1443s0013, Cagra.1451s0005, Cagra.1451s0018,
Cagra.14522s0006, Cagra.14571s0006, Cagra.14571s0008, Cagra.14711s0001, Cagra.1472s0008, Cagra.14740s0001, Cagra.14923s0001, Cagra.14982s0007, Cagra.15036s0034, Cagra.1504s0010, Cagra.1504s0066, Cagra.1508s0034, Cagra.1508s0055, Cagra.1508s0058, Cagra.1508s0061, Cagra.1508s0095, Cagra.1508s0147, Cagra.1508s0172, Cagra.1536s0013, Cagra.15509s0001, Cagra.1561s0008, Cagra.1561s0015, Cagra.1561s0030, Cagra.1562s0013, Cagra.1562s0027,
Cagra.1562s0046, Cagra.1562s0047, Cagra.15722s0001, Cagra.15783s0002, Cagra.1582s0006, Cagra.1582s0014, Cagra.15862s0001, Cagra.15959s0001, Cagra.1595s0003, Cagra.1595s0025, Cagra.1597s0016, Cagra.15997s0001, Cagra.1613s0009, Cagra.1618s0001, Cagra.1618s0005, Cagra.1626s0015, Cagra.1626s0016, Cagra.1629s0014, Cagra.1629s0025, Cagra.1629s0037, Cagra.1629s0064, Cagra.1629s0065, Cagra.1629s0067, Cagra.1632s0032, Cagra.1636s0008,
Cagra.1642s0015, Cagra.1642s0039, Cagra.1642s0052, Cagra.1642s0071, Cagra.1642s0092, Cagra.1655s0011, Cagra.1655s0020, Cagra.1655s0026, Cagra.16630s0005, Cagra.16630s0006, Cagra.1670s0008, Cagra.1670s0009, Cagra.1670s0016, Cagra.1671s0011, Cagra.1671s0045, Cagra.1671s0053, Cagra.1671s0054, Cagra.1671s0096, Cagra.1671s0099, Cagra.1671s0130, Cagra.1671s0170, Cagra.1671s0180, Cagra.1671s0210, Cagra.1671s0220, Cagra.1671s0234,
Cagra.1671s0343, Cagra.1671s0349, Cagra.1671s0351, Cagra.1671s0367, Cagra.1671s0369, Cagra.1671s0377, Cagra.1671s0379, Cagra.16771s0001, Cagra.16778s0001, Cagra.1681s0009, Cagra.1681s0026, Cagra.1681s0027, Cagra.1695s0017, Cagra.1695s0021, Cagra.1696s0008, Cagra.1696s0033, Cagra.1707s0004, Cagra.1707s0011, Cagra.1707s0017, Cagra.17103s0002, Cagra.1718s0002, Cagra.1718s0015, Cagra.1718s0020, Cagra.1725s0014, Cagra.1725s0034,
Cagra.1725s0046, Cagra.1725s0053, Cagra.1725s0080, Cagra.1725s0082, Cagra.1725s0113, Cagra.1725s0119, Cagra.1725s0138, Cagra.1725s0142, Cagra.17308s0002, Cagra.17308s0005, Cagra.1742s0028, Cagra.1744s0012, Cagra.1757s0012, Cagra.1757s0019, Cagra.1772s0001, Cagra.1772s0012, Cagra.1772s0014, Cagra.1772s0015, Cagra.1772s0016, Cagra.1772s0023, Cagra.1772s0024, Cagra.1777s0017, Cagra.1777s0028, Cagra.17828s0001, Cagra.17899s0002,
Cagra.18092s0001, Cagra.18121s0011, Cagra.18121s0015, Cagra.1822s0002, Cagra.1822s0018, Cagra.1822s0035, Cagra.1822s0082, Cagra.1822s0087, Cagra.18315s0007, Cagra.1838s0013, Cagra.1843s0001, Cagra.1850s0004, Cagra.1850s0013, Cagra.1876s0005, Cagra.1884s0001, Cagra.18855s0001, Cagra.1889s0001, Cagra.1917s0003, Cagra.1945s0008, Cagra.1952s0012, Cagra.1952s0030, Cagra.1954s0017, Cagra.1960s0004, Cagra.1961s0003, Cagra.1961s0077,
Cagra.1968s0010, Cagra.1968s0072, Cagra.1968s0085, Cagra.1968s0109, Cagra.1968s0132, Cagra.1981s0019, Cagra.1995s0007, Cagra.2007s0032, Cagra.2007s0053, Cagra.2026s0011, Cagra.2027s0005, Cagra.20806s0001, Cagra.2093s0013, Cagra.20943s0007, Cagra.2098s0001, Cagra.2098s0006, Cagra.2098s0007, Cagra.2098s0063, Cagra.2098s0077, Cagra.20997s0002, Cagra.2108s0006, Cagra.2108s0007, Cagra.2117s0040, Cagra.2117s0069, Cagra.2129s0011,
Cagra.2129s0012, Cagra.21346s0001, Cagra.21433s0002, Cagra.21675s0001, Cagra.21675s0002, Cagra.2171s0006, Cagra.2171s0011, Cagra.2171s0014, Cagra.2175s0014, Cagra.2175s0021, Cagra.2175s0038, Cagra.2179s0019, Cagra.2179s0045, Cagra.2181s0001, Cagra.21859s0001, Cagra.2194s0001, Cagra.2197s0009, Cagra.21986s0005, Cagra.2198s0001, Cagra.2207s0003, Cagra.2213s0001, Cagra.2231s0018, Cagra.2235s0030, Cagra.2236s0030, Cagra.2238s0012,
Cagra.2238s0048, Cagra.2238s0055, Cagra.2238s0092, Cagra.2240s0005, Cagra.2240s0025, Cagra.2240s0027, Cagra.2243s0002, Cagra.2248s0015, Cagra.2252s0007, Cagra.2261s0010, Cagra.22732s0001, Cagra.2275s0001, Cagra.2300s0001, Cagra.2306s0003, Cagra.2306s0006, Cagra.2306s0007, Cagra.2306s0029, Cagra.2324s0003, Cagra.2328s0003, Cagra.2329s0004, Cagra.2346s0012, Cagra.2346s0013, Cagra.2346s0019, Cagra.2346s0022, Cagra.2350s0001,
Cagra.2350s0042, Cagra.2350s0099, Cagra.23565s0009, Cagra.23565s0012, Cagra.2356s0002, Cagra.2356s0004, Cagra.2374s0011, Cagra.2374s0022, Cagra.2374s0030, Cagra.2374s0065, Cagra.2381s0001, Cagra.23907s0007, Cagra.23907s0008, Cagra.23907s0009, Cagra.23916s0005, Cagra.2418s0029, Cagra.2420s0003, Cagra.2438s0019, Cagra.2440s0006, Cagra.24457s0001, Cagra.2455s0004, Cagra.2460s0036, Cagra.2460s0045, Cagra.2460s0051, Cagra.2471s0049,
Cagra.24786s0001, Cagra.2481s0010, Cagra.2495s0010, Cagra.2495s0013, Cagra.2516s0024, Cagra.2516s0030, Cagra.2519s0017, Cagra.2519s0020, Cagra.2542s0004, Cagra.2542s0005, Cagra.2552s0008, Cagra.2564s0026, Cagra.25833s0001, Cagra.25917s0016, Cagra.2622s0045, Cagra.2636s0011, Cagra.26401s0001, Cagra.2654s0006, Cagra.2662s0003, Cagra.2662s0007, Cagra.2692s0005, Cagra.2694s0003, Cagra.2714s0001, Cagra.27205s0001, Cagra.2761s0002,
Cagra.2767s0006, Cagra.2767s0011, Cagra.2767s0015, Cagra.2776s0010, Cagra.28108s0001, Cagra.28200s0002, Cagra.2836s0002, Cagra.2848s0045, Cagra.2848s0055, Cagra.2858s0001, Cagra.2858s0005, Cagra.2882s0002, Cagra.2882s0007, Cagra.2913s0008, Cagra.2925s0002, Cagra.2925s0014, Cagra.2925s0016, Cagra.2925s0037, Cagra.29303s0001, Cagra.2935s0003, Cagra.2935s0004, Cagra.2954s0006, Cagra.29590s0002, Cagra.2991s0004, Cagra.2991s0006,
Cagra.2991s0018, Cagra.3050s0002, Cagra.3055s0012, Cagra.3126s0010, Cagra.3134s0008, Cagra.3134s0015, Cagra.3145s0001, Cagra.3166s0019, Cagra.3166s0044, Cagra.3166s0048, Cagra.3166s0049, Cagra.3166s0050, Cagra.3166s0061, Cagra.3166s0065, Cagra.3181s0007, Cagra.3264s0011, Cagra.3264s0013, Cagra.3285s0011, Cagra.3346s0005, Cagra.3346s0020, Cagra.3346s0029, Cagra.3346s0035, Cagra.3356s0004, Cagra.3356s0021, Cagra.3356s0033,
Cagra.3356s0053, Cagra.3356s0084, Cagra.3373s0001, Cagra.3373s0012, Cagra.3375s0005, Cagra.3402s0002, Cagra.3427s0006, Cagra.3449s0004, Cagra.3467s0021, Cagra.3467s0038, Cagra.3474s0012, Cagra.3474s0013, Cagra.3474s0014, Cagra.3489s0005, Cagra.3501s0054, Cagra.3501s0061, Cagra.3501s0064, Cagra.3501s0084, Cagra.3501s0156, Cagra.3501s0169, Cagra.3517s0017, Cagra.3517s0036, Cagra.3527s0004, Cagra.3527s0006, Cagra.3527s0041,
Cagra.3527s0054, Cagra.3527s0057, Cagra.3542s0006, Cagra.3631s0003, Cagra.3631s0004, Cagra.3631s0008, Cagra.3631s0009, Cagra.3641s0012, Cagra.3641s0014, Cagra.3675s0005, Cagra.3678s0004, Cagra.3696s0004, Cagra.3706s0036, Cagra.3706s0047, Cagra.3706s0050, Cagra.3782s0003, Cagra.3782s0008, Cagra.3782s0020, Cagra.3782s0021, Cagra.3793s0007, Cagra.3807s0020, Cagra.3807s0036, Cagra.3807s0044, Cagra.3807s0053, Cagra.3823s0009,
Cagra.3834s0005, Cagra.3924s0007, Cagra.3957s0017, Cagra.4003s0010, Cagra.4003s0014, Cagra.4003s0017, Cagra.4003s0025, Cagra.4006s0018, Cagra.4006s0030, Cagra.4082s0005, Cagra.4082s0028, Cagra.4085s0005, Cagra.4091s0001, Cagra.4091s0023, Cagra.4091s0025, Cagra.4091s0026, Cagra.4093s0007, Cagra.4093s0016, Cagra.4137s0004, Cagra.4137s0027, Cagra.4137s0030, Cagra.4138s0016, Cagra.4138s0026, Cagra.4138s0030, Cagra.4138s0046,
Cagra.4190s0009, Cagra.4190s0015, Cagra.4205s0013, Cagra.4205s0014, Cagra.4214s0003, Cagra.4214s0004, Cagra.4237s0010, Cagra.4237s0011, Cagra.4237s0020, Cagra.4326s0015, Cagra.4327s0004, Cagra.4328s0001, Cagra.4348s0003, Cagra.4348s0011, Cagra.4395s0050, Cagra.4395s0059, Cagra.4395s0060, Cagra.4395s0066, Cagra.4395s0085, Cagra.4395s0121, Cagra.4395s0126, Cagra.4395s0130, Cagra.4395s0149, Cagra.4395s0150, Cagra.4395s0156,
Cagra.4395s0201, Cagra.4395s0203, Cagra.4396s0030, Cagra.4399s0018, Cagra.4408s0004, Cagra.4491s0004, Cagra.4497s0009, Cagra.4497s0011, Cagra.4497s0018, Cagra.4554s0006, Cagra.4648s0001, Cagra.4673s0002, Cagra.4686s0012, Cagra.4694s0003, Cagra.4694s0008, Cagra.4701s0007, Cagra.4714s0001, Cagra.4715s0003, Cagra.4845s0008, Cagra.4845s0009, Cagra.4849s0004, Cagra.4849s0011, Cagra.4894s0028, Cagra.4908s0001, Cagra.4908s0002,
Cagra.4909s0002, Cagra.4909s0008, Cagra.4961s0003, Cagra.4962s0004, Cagra.4978s0002, Cagra.5058s0009, Cagra.5058s0010, Cagra.5070s0016, Cagra.5118s0015, Cagra.5118s0024, Cagra.5118s0044, Cagra.5120s0012, Cagra.5128s0003, Cagra.5146s0004, Cagra.5163s0003, Cagra.5163s0009, Cagra.5222s0001, Cagra.5222s0003, Cagra.5224s0006, Cagra.5249s0027, Cagra.5323s0003, Cagra.5341s0002, Cagra.5346s0002, Cagra.5392s0004, Cagra.5414s0016,
Cagra.5414s0018, Cagra.5414s0030, Cagra.5414s0048, Cagra.5428s0003, Cagra.5447s0004, Cagra.5494s0017, Cagra.5497s0025, Cagra.5518s0001, Cagra.5527s0003, Cagra.5575s0007, Cagra.5588s0010, Cagra.5588s0012, Cagra.5641s0015, Cagra.5641s0016, Cagra.5641s0025, Cagra.5641s0039, Cagra.5641s0042, Cagra.5641s0043, Cagra.5647s0013, Cagra.5650s0004, Cagra.5650s0010, Cagra.5742s0016, Cagra.5862s0023, Cagra.5905s0002, Cagra.5928s0002,
Cagra.5958s0001, Cagra.6011s0013, Cagra.6013s0001, Cagra.6016s0001, Cagra.6034s0004, Cagra.6122s0001, Cagra.6122s0002, Cagra.6133s0024, Cagra.6133s0033, Cagra.6160s0013, Cagra.6160s0022, Cagra.6160s0023, Cagra.6160s0031, Cagra.6186s0001, Cagra.6197s0007, Cagra.6197s0021, Cagra.6254s0014, Cagra.6254s0016, Cagra.6254s0022, Cagra.6254s0032, Cagra.6307s0006, Cagra.6345s0004, Cagra.6357s0008, Cagra.6362s0002, Cagra.6369s0007,
Cagra.6378s0001, Cagra.6575s0001, Cagra.6594s0012, Cagra.6624s0022, Cagra.6624s0024, Cagra.6631s0001, Cagra.6692s0001, Cagra.6722s0004, Cagra.6845s0040, Cagra.6845s0063, Cagra.6845s0074, Cagra.6863s0001, Cagra.6942s0014, Cagra.6942s0031, Cagra.6942s0036, Cagra.6952s0003, Cagra.7053s0010, Cagra.7094s0003, Cagra.7094s0004, Cagra.7094s0023, Cagra.7100s0002, Cagra.7127s0004, Cagra.7127s0005, Cagra.7167s0012, Cagra.7167s0013,
Cagra.7229s0001, Cagra.7286s0010, Cagra.7286s0011, Cagra.7309s0006, Cagra.7352s0007, Cagra.7393s0012, Cagra.7786s0004, Cagra.7865s0006, Cagra.7974s0007, Cagra.7993s0012, Cagra.8005s0010, Cagra.8074s0001, Cagra.8085s0007, Cagra.8284s0001, Cagra.8320s0002, Cagra.8372s0006, Cagra.8400s0001, Cagra.8407s0002, Cagra.8436s0001, Cagra.8477s0010, Cagra.8477s0012, Cagra.8551s0004, Cagra.8563s0002, Cagra.8623s0001, Cagra.8632s0004,
Cagra.8915s0001, Cagra.8942s0003, Cagra.8967s0011, Cagra.8986s0004, Cagra.8986s0007, Cagra.8996s0001, Cagra.8996s0014, Cagra.9017s0002, Cagra.9017s0010, Cagra.9017s0012, Cagra.9104s0002, Cagra.9128s0004, Cagra.9217s0005, Cagra.9217s0007, Cagra.9217s0013, Cagra.9217s0021, Cagra.9281s0002, Cagra.9490s0001, Cagra.9490s0010, Cagra.9490s0016, Cagra.9501s0015, Cagra.9536s0018, Cagra.9553s0005, Cagra.9553s0008, Cagra.9568s0006,
Cagra.9757s0002, Cagra.9757s0003, Cagra.9781s0001, Cagra.9781s0002, Cagra.9801s0001
